One subsystem of EMBL GEMs Corynebacterium mycetoides DSM 20632, a genome-scale metabolic model of Corynebacterium mycetoides DSM 20632: 107 reactions and 88 genes.
The model file names no subsystems; reactions are grouped by the subsystem or pathway that their identifiers have in BiGG, VMH, KEGG or MetaCyc, so a group may be only a fragment of its pathway.

1. 4-aminobenzoate synthase, EC 4.1.3.38
   4-amino-4-deoxychorismate → 4-Aminobenzoate + H+ + Pyruvate  (cytosol)
   Genes: WP_092148694.1 or WP_092150095.1

2. Dihydropteroate synthase, EC 2.5.1.15
   4-Aminobenzoate + 6-hydroxymethyl-dihydropterin pyrophosphate → Dihydropteroate + Diphosphate  (cytosol)
   Genes: WP_092152019.1 or WP_092152208.1

3. Dihydrofolate synthase, EC 6.3.2.17
   ATP + Dihydropteroate + L-Glutamate → ADP + 7,8-Dihydrofolate + H+ + Phosphate  (cytosol)
   Genes: WP_092152197.1

4. Dihydrofolate reductase, EC 1.5.1.3
   7,8-Dihydrofolate + H+ + NADPH ⇌ NADP+ + 5,6,7,8-Tetrahydrofolate  (cytosol)
   Genes: WP_092147317.1

5. 1-deoxy-D-xylulose 5-phosphate synthase, EC 2.2.1.7
   Glyceraldehyde 3-phosphate + H+ + Pyruvate → CO2 + 1-deoxy-D-xylulose 5-phosphate  (cytosol)
   Genes: WP_092152122.1

6. 1-deoxy-D-xylulose reductoisomerase, EC 1.1.1.267
   1-deoxy-D-xylulose 5-phosphate + H+ + NADPH → 2-C-methyl-D-erythritol 4-phosphate + NADP+  (cytosol)
   Genes: WP_092149121.1

7. 2-C-methyl-D-erythritol 4-phosphate cytidylyltransferase, EC 2.7.7.60
   2-C-methyl-D-erythritol 4-phosphate + CTP + H+ → 4-(cytidine 5'-diphospho)-2-C-methyl-D-erythritol + Diphosphate  (cytosol)
   Genes: WP_092150192.1

8. 4-(cytidine 5'-diphospho)-2-C-methyl-D-erythritol kinase, EC 2.7.1.148
   4-(cytidine 5'-diphospho)-2-C-methyl-D-erythritol + ATP → 2-phospho-4-(cytidine 5'-diphospho)-2-C-methyl-D-erythritol + ADP + H+  (cytosol)
   Genes: WP_092147439.1

9. 2-C-methyl-D-erythritol 2,4-cyclodiphosphate synthase, EC 4.6.1.12
   2-phospho-4-(cytidine 5'-diphospho)-2-C-methyl-D-erythritol → 2-C-methyl-D-erythritol 2,4-cyclodiphosphate + CMP  (cytosol)
   Genes: WP_092150189.1

10. 2C-methyl-D-erythritol 2,4 cyclodiphosphate dehydratase
   2-C-methyl-D-erythritol 2,4-cyclodiphosphate + NADH → 1-hydroxy-2-methyl-2-(E)-butenyl 4-diphosphate + H2O + NAD+  (cytosol)
   Genes: WP_092149115.1

11. 1-hydroxy-2-methyl-2-(E)-butenyl 4-diphosphate reductase (dmpp), EC 1.17.1.2
   H+ + 1-hydroxy-2-methyl-2-(E)-butenyl 4-diphosphate + NADH → Dimethylallyl diphosphate + H2O + NAD+  (cytosol)
   Genes: WP_092147612.1 or WP_092148207.1

12. Dimethylallyltranstransferase, EC 2.5.1.1
   Dimethylallyl diphosphate + Isopentenyl diphosphate → Geranyl diphosphate + Diphosphate  (cytosol)
   Genes: WP_092151499.1 or WP_092152179.1

13. Geranyltranstransferase, EC 2.5.1.10
   Geranyl diphosphate + Isopentenyl diphosphate → Farnesyl diphosphate + Diphosphate  (cytosol)
   Genes: WP_092147570.1 or WP_092151499.1 or WP_092151995.1

14. Octaprenyl pyrophosphate synthase, EC 2.5.1.90
   Farnesyl diphosphate + 5 Isopentenyl diphosphate → All-trans-Octaprenyl diphosphate + 5 Diphosphate  (cytosol)
   Genes: WP_092151499.1

15. 1,4-dihydroxy-2-naphthoate octaprenyltransferase
   1,4-Dihydroxy-2-naphthoate + All-trans-Octaprenyl diphosphate → 2-Demethylmenaquinone 8 + CO2 + H+ + Diphosphate  (cytosol)
   Genes: WP_092152255.1

16. S-adenosylmethione:2-demethylmenaquinone methyltransferase
   2-Demethylmenaquinone 8 + S-Adenosyl-L-methionine → S-Adenosyl-L-homocysteine + H+ + Menaquinone 8  (cytosol)
   Genes: WP_092150852.1

17. 1-hydroxy-2-methyl-2-(E)-butenyl 4-diphosphate reductase (ipdp), EC 1.17.1.2
   H+ + 1-hydroxy-2-methyl-2-(E)-butenyl 4-diphosphate + NADH → H2O + Isopentenyl diphosphate + NAD+  (cytosol)
   Genes: WP_092147612.1 or WP_092148207.1

18. Thiazole phosphate synthesis
   ATP + L-Cysteine + 1-deoxy-D-xylulose 5-phosphate + L-Tyrosine → 4-Methyl-5-(2-phosphoethyl)-thiazole + L-Alanine + AMP + CO2 + H+ + H2O + Diphosphate + 4-Hydroxy-benzyl alcohol  (cytosol)
   Genes: WP_092151930.1 or WP_092151934.1

19. Thiamine-phosphate diphosphorylase, EC 2.5.1.3
   2-Methyl-4-amino-5-hydroxymethylpyrimidine diphosphate + 4-Methyl-5-(2-phosphoethyl)-thiazole + H+ → Diphosphate + Thiamin monophosphate  (cytosol)
   Genes: WP_092147182.1 or WP_092151943.1

20. Thiamine-phosphate kinase, EC 2.7.4.16
   ATP + Thiamin monophosphate → ADP + Thiamine diphosphate  (cytosol)
   Genes: WP_092148162.1

21. 2-oxoglutarate decarboxylase, EC 4.1.1.71
   2-Oxoglutarate + H+ + Thiamine diphosphate → CO2 + Succinate semialdehyde-thiamin diphosphate anion  (cytosol)
   Genes: WP_092151489.1

22. 2-succinyl-6-hydroxy-2,4-cyclohexadiene 1-carboxylate synthase
   Isochorismate + Succinate semialdehyde-thiamin diphosphate anion → 2-Succinyl-6-hydroxy-2,4-cyclohexadiene-1-carboxylate + Pyruvate + Thiamine diphosphate  (cytosol)
   Genes: WP_092151489.1

23. O-succinylbenzoate-CoA synthase, EC 4.2.1.113
   2-Succinyl-6-hydroxy-2,4-cyclohexadiene-1-carboxylate → H2O + O-Succinylbenzoate  (cytosol)
   Genes: WP_092151482.1

24. O-succinylbenzoate-CoA ligase, EC 6.2.1.26
   ATP + CoA + O-Succinylbenzoate → AMP + Diphosphate + O-Succinylbenzoyl-CoA  (cytosol)
   Genes: WP_092151474.1

25. Naphthoate synthase, EC 4.1.3.36
   O-Succinylbenzoyl-CoA → CoA + 1,4-Dihydroxy-2-naphthoate  (cytosol)
   Genes: WP_092151476.1

26. Thiamin pyrophosphatase, EC 3.6.1.15
   H2O + Thiamine diphosphate → H+ + Phosphate + Thiamin monophosphate  (cytosol)
   Genes: WP_092150975.1

27. Thiazole phosphate synthesis
   ATP + Dehydroglycine + 1-deoxy-D-xylulose 5-phosphate + H+ + IscS with bound sulfur + NADPH → 4-Methyl-5-(2-phosphoethyl)-thiazole + AMP + CO2 + 2 H2O + IscS sulfur acceptor protein + NADP+ + Diphosphate  (cytosol)
   Genes: WP_092147182.1 and WP_092147989.1 and WP_092151926.1 and WP_092151932.1

28. ISC Cysteine desulfuration
   L-Cysteine + IscS sulfur acceptor protein → L-Alanine + IscS with bound sulfur  (cytosol)
   Genes: WP_092147989.1

29. 4-amino-2-methyl-5-phosphomethylpyrimidine synthetase
   5-amino-1-(5-phospho-D-ribosyl)imidazole + H2O → 4-Amino-2-methyl-5-phosphomethylpyrimidine + 2 Formate + 4 H+  (cytosol)
   Genes: WP_092147188.1

30. Phosphomethylpyrimidine kinase, EC 2.7.4.7
   4-Amino-2-methyl-5-phosphomethylpyrimidine + ATP → 2-Methyl-4-amino-5-hydroxymethylpyrimidine diphosphate + ADP  (cytosol)
   Genes: WP_092152259.1

31. 2-Methyl-4-amino-5-hydroxymethylpyrimidine diphosphatase
   2-Methyl-4-amino-5-hydroxymethylpyrimidine diphosphate + H2O → 4-Amino-2-methyl-5-phosphomethylpyrimidine + H+ + Phosphate  (cytosol)
   Genes: WP_092150975.1

32. 4-amino-2-methyl-5-phosphomethylpyrimidine synthetase
   5-amino-1-(5-phospho-D-ribosyl)imidazole + H2O + NAD+ → 4-Amino-2-methyl-5-phosphomethylpyrimidine + 2 Formate + 3 H+ + NADH  (cytosol)
   Genes: WP_092147188.1

33. Aspartate 1-decarboxylase, EC 4.1.1.15
   L-Aspartate + H+ → Beta-Alanine + CO2  (cytosol)
   Genes: WP_092148111.1

34. Pantothenate synthase, EC 6.3.2.1
   Beta-Alanine + ATP + (R)-Pantoate → AMP + H+ + (R)-Pantothenate + Diphosphate  (cytosol)
   Genes: WP_092147302.1

35. Pantothenate kinase, EC 2.7.1.33
   ATP + (R)-Pantothenate → D-4'-Phosphopantothenate + ADP + H+  (cytosol)
   Genes: WP_092151997.1

36. Phosphopantothenate-cysteine ligase, EC 6.3.2.5
   D-4'-Phosphopantothenate + CTP + L-Cysteine → N-((R)-4-Phosphopantothenoyl)-L-cysteine + CMP + H+ + Diphosphate  (cytosol)
   Genes: WP_092148631.1

37. Phosphopantothenoylcysteine decarboxylase, EC 4.1.1.36
   N-((R)-4-Phosphopantothenoyl)-L-cysteine + H+ → CO2 + Pantetheine 4'-phosphate  (cytosol)
   Genes: WP_092148631.1

38. Pantetheine-phosphate adenylyltransferase, EC 2.7.7.3
   ATP + H+ + Pantetheine 4'-phosphate → Dephospho-CoA + Diphosphate  (cytosol)
   Genes: WP_092148175.1

39. Dephospho-CoA kinase, EC 2.7.1.24
   ATP + Dephospho-CoA → ADP + CoA + H+  (cytosol)
   Genes: WP_092148209.1

40. L-aspartate oxidase, EC 1.5.99
   L-Aspartate + Fumarate → H+ + Iminoaspartate + Succinate  (cytosol)

41. Quinolinate synthase, EC 2.5.1.72
   Dihydroxyacetone phosphate + Iminoaspartate → 2 H2O + Phosphate + Quinolinate  (cytosol)
   Genes: WP_092150380.1

42. Nicotinate-nucleotide diphosphorylase (carboxylating), EC 2.4.2.19
   2 H+ + 5-Phospho-alpha-D-ribose 1-diphosphate + Quinolinate → CO2 + Nicotinate D-ribonucleotide + Diphosphate  (cytosol)
   Genes: WP_092150383.1

43. Biotin synthase (ala-L producing)
   L-Cysteine + Dethiobiotin → L-Alanine + Biotin + 2 H+  (cytosol)
   Genes: WP_092152234.1

44. Biotin synthase, EC 2.8.1.6
   Dethiobiotin + 2 Sulfur ⇌ Biotin + Hydrogen sulfide  (cytosol)
   Genes: WP_092152234.1

45. 3,4-Dihydroxy-2-butanone-4-phosphate synthase, EC 4.1.99.12
   D-Ribulose 5-phosphate → 3,4-dihydroxy-2-butanone 4-phosphate + Formate + H+  (cytosol)

46. Riboflavin synthase, EC 2.5.1.78
   4-(1-D-Ribitylamino)-5-aminouracil + 3,4-dihydroxy-2-butanone 4-phosphate → 6,7-Dimethyl-8-(1-D-ribityl)lumazine + 2 H2O + Phosphate  (cytosol)
   Genes: WP_092148558.1 and WP_092148564.1

47. Riboflavin synthase, EC 2.5.1.9
   2 6,7-Dimethyl-8-(1-D-ribityl)lumazine → 4-(1-D-Ribitylamino)-5-aminouracil + Riboflavin  (cytosol)
   Genes: WP_092148558.1 and WP_092148564.1

48. Riboflavin kinase, EC 2.7.1.26
   ATP + Riboflavin → ADP + FMN + H+  (cytosol)
   Genes: WP_092149049.1 or WP_092152086.1

49. FMN adenylyltransferase, EC 2.7.7.2
   ATP + FMN + H+ → FAD + Diphosphate  (cytosol)
   Genes: WP_092149049.1

50. FMN reductase, EC 1.5.1.42
   FMN + H+ + NADH → Reduced FMN + NAD+  (cytosol)
   Genes: WP_092147489.1 or WP_092148718.1 or WP_092149926.1

51. FMN reductase, EC 1.5.1.39
   FMN + H+ + NADPH → Reduced FMN + NADP+  (cytosol)
   Genes: WP_092147489.1 or WP_092148718.1

52. Erythrose 4-phosphate dehydrogenase, EC 1.2.1.72
   D-Erythrose 4-phosphate + H2O + NAD+ ⇌ 4-Phospho-D-erythronate + 2 H+ + NADH  (cytosol)
   Genes: WP_092148540.1

53. Erythronate 4-phosphate (4per) dehydrogenase, EC 1.1.1.290
   4-Phospho-D-erythronate + NAD+ ⇌ H+ + NADH + 2-Oxo-3-hydroxy-4-phosphobutanoate  (cytosol)

54. O-Phospho-4-hydroxy-L-threonine:2-oxoglutarate aminotransferase, EC 2.6.1.52
   L-Glutamate + 2-Oxo-3-hydroxy-4-phosphobutanoate ⇌ 2-Oxoglutarate + O-Phospho-4-hydroxy-L-threonine  (cytosol)
   Genes: WP_092147280.1

55. GDP diphosphokinase, EC 2.7.6.5
   ATP + GDP → AMP + H+ + Guanosine 3',5'-bis(diphosphate)  (cytosol)

56. Guanosine-3',5'-bis(diphosphate) 3'-diphosphatase, EC 3.1.7.2
   H2O + Guanosine 3',5'-bis(diphosphate) → GDP + Diphosphate  (cytosol)
   Genes: WP_092149627.1

57. Glutathione oxidoreductase, EC 1.8.1.7
   Oxidized glutathione + H+ + NADPH ⇌ 2 Reduced glutathione + NADP+  (cytosol)
   Genes: WP_092149103.1

58. GTP cyclohydrolase I, EC 3.5.4.16
   GTP + H2O → 2-Amino-4-hydroxy-6-(erythro-1,2,3-trihydroxypropyl)dihydropteridine triphosphate + Formate + H+  (cytosol)
   Genes: WP_092150250.1

59. Dihydroneopterin triphosphate pyrophosphatase, EC 3.6.1.67
   2-Amino-4-hydroxy-6-(erythro-1,2,3-trihydroxypropyl)dihydropteridine triphosphate + H2O → Dihydroneopterin monophosphate + H+ + Diphosphate  (cytosol)
   Genes: WP_076600010.1 or WP_092147867.1

60. Dihydroneopterin monophosphate dephosphorylase, EC 3.6.1.-
   Dihydroneopterin monophosphate + H2O → Dihydroneopterin + Phosphate  (cytosol)
   Genes: WP_076600010.1 or WP_092147867.1

61. Dihydroneopterin aldolase reversible, EC 4.1.2.25
   Dihydroneopterin ⇌ 6-hydroxymethyl dihydropterin + Glycolaldehyde  (cytosol)
   Genes: WP_092150247.1

62. 6-hydroxymethyl-dihydropterin pyrophosphokinase, EC 2.7.6.3
   6-hydroxymethyl dihydropterin + ATP → 6-hydroxymethyl-dihydropterin pyrophosphate + AMP + H+  (cytosol)

63. GTP cyclohydrolase II (25drapp), EC 3.5.4.25
   GTP + 3 H2O → 2,5-Diamino-6-(ribosylamino)-4-(3H)-pyrimidinone 5'-phosphate + Formate + 2 H+ + Diphosphate  (cytosol)

64. Diaminohydroxyphosphoribosylaminopryrimidine deaminase (25drapp), EC 3.5.4.26
   2,5-Diamino-6-(ribosylamino)-4-(3H)-pyrimidinone 5'-phosphate + H+ + H2O → 5-Amino-6-(5'-phosphoribosylamino)uracil + Ammonium  (cytosol)
   Genes: WP_092148567.1

65. 5-amino-6-(5-phosphoribosylamino)uracil reductase, EC 1.1.1.193
   5-Amino-6-(5'-phosphoribosylamino)uracil + H+ + NADPH → 5-Amino-6-(5'-phosphoribitylamino)uracil + NADP+  (cytosol)
   Genes: WP_092148790.1

66. Pyrimidine phosphatase, EC 3.1.3.-
   5-Amino-6-(5'-phosphoribitylamino)uracil + H2O → 4-(1-D-Ribitylamino)-5-aminouracil + Phosphate  (cytosol)

67. GTP diphosphokinase, EC 2.7.6.5
   ATP + GTP → AMP + Guanosine 3'-diphosphate 5'-triphosphate + H+  (cytosol)
   Genes: WP_092148738.1 or WP_092149279.1

68. Guanosine 3'-diphosphate 5'-triphosphate 3'-diphosphatase, EC 3.1.7.2
   Guanosine 3'-diphosphate 5'-triphosphate + H2O → GTP + Diphosphate  (cytosol)
   Genes: WP_092149627.1

69. Hydroxymethylpyrimidine kinase (ATP), EC 2.7.1.49
   4-Amino-5-hydroxymethyl-2-methylpyrimidine + ATP → 4-Amino-2-methyl-5-phosphomethylpyrimidine + ADP + H+  (cytosol)
   Genes: WP_092149719.1 or WP_092152259.1

70. Isochorismate synthase, EC 5.4.4.2
   Chorismate ⇌ Isochorismate  (cytosol)
   Genes: WP_092148103.1

71. Isochorismatase, EC 3.3.2.1
   H2O + Isochorismate → 2,3-Dihydro-2,3-dihydroxybenzoate + Pyruvate  (cytosol)

72. 2,3-dihydro-2,3-dihydroxybenzoate dehydrogenase, EC 1.3.1.28
   2,3-Dihydro-2,3-dihydroxybenzoate + NAD+ ⇌ 2,3-Dihydroxybenzoate + H+ + NADH  (cytosol)
   Genes: WP_092147212.1

73. 2,3-dihydroxybenzoate adenylate synthase, EC 2.7.7.58
   2,3-Dihydroxybenzoate + ATP + H+ → (2,3-Dihydroxybenzoyl)adenylate + Diphosphate  (cytosol)

74. Enterochelin synthase
   3 (2,3-Dihydroxybenzoyl)adenylate + 3 L-seryl-AMP → 6 AMP + Enterochelin + 6 H+  (cytosol)

75. 3-methyl-2-oxobutanoate hydroxymethyltransferase, EC 2.1.2.11
   3-Methyl-2-oxobutanoate + H2O + 5,10-Methylenetetrahydrofolate → 2-Dehydropantoate + 5,6,7,8-Tetrahydrofolate  (cytosol)
   Genes: WP_092147305.1

76. 2-dehydropantoate 2-reductase, EC 1.1.1.169
   2-Dehydropantoate + H+ + NADPH → NADP+ + (R)-Pantoate  (cytosol)
   Genes: WP_092149490.1

77. NAD diphosphatase, EC 3.6.1.9
   H2O + NAD+ → AMP + 2 H+ + NMN  (cytosol)
   Genes: WP_092152035.1

78. Nicotinamide-nucleotide amidase, EC 3.5.1.42
   H2O + NMN → Ammonium + Nicotinate D-ribonucleotide  (cytosol)

79. NAD kinase, EC 2.7.1.23
   ATP + NAD+ → ADP + H+ + NADP+  (cytosol)
   Genes: WP_092148290.1

80. NAD nucleosidase, EC 3.5.1.-
   H2O + NAD+ → ADPribose + H+ + Nicotinamide  (cytosol)

81. Nicotinamidase, EC 3.5.1.19
   H2O + Nicotinamide → Nicotinate + Ammonium  (cytosol)
   Genes: WP_092149947.1

82. Nicotinic acid mononucleotide pyrophosphorylase, EC 6.3.4.21
   ATP + H2O + Nicotinate + 5-Phospho-alpha-D-ribose 1-diphosphate → ADP + Nicotinate D-ribonucleotide + Phosphate + Diphosphate  (cytosol)
   Genes: WP_092149992.1

83. NAD synthase (nh3), EC 6.3.1.5
   ATP + Deamino-NAD+ + Ammonium → AMP + H+ + NAD+ + Diphosphate  (cytosol)
   Genes: WP_092150019.1

84. Pyridoxamine kinase, EC 2.7.1.35
   ATP + Pyridoxamine → ADP + H+ + Pyridoxamine 5'-phosphate  (cytosol)
   Genes: WP_092149719.1

85. Pyridoxamine 5'-phosphate oxidase, EC 1.4.3.5
   H2O + O2 + Pyridoxamine 5'-phosphate → Hydrogen peroxide + Ammonium + Pyridoxal 5'-phosphate  (cytosol)
   Genes: WP_092147720.1

86. Pyridoxal 5-phosphate phosphatase, EC 3.1.3.74
   H2O + Pyridoxal 5'-phosphate → Phosphate + Pyridoxal  (cytosol)
   Genes: WP_092149719.1 or WP_092150646.1

87. Pyridoxal kinase, EC 2.7.1.35
   ATP + Pyridoxal → ADP + H+ + Pyridoxal 5'-phosphate  (cytosol)
   Genes: WP_092149719.1

88. (L-seryl)adenylate synthase
   ATP + H+ + L-Serine ⇌ Diphosphate + L-seryl-AMP  (cytosol)
   Genes: WP_092152210.1

89. Tyrosine lyase, EC 4.1.99.19
   S-Adenosyl-L-methionine + NADPH + L-Tyrosine → P-Cresol + 5'-Deoxyadenosine + Dehydroglycine + H+ + L-Methionine + NADP+  (cytosol)

90. 5'-deoxyadenosine nuclosidase
   5'-Deoxyadenosine + H2O → 5'-deoxyribose + Adenine  (cytosol)

91. Coproporphyrinogen oxidase (O2 required), EC 1.3.3.3
   Coproporphyrinogen III + 2 H+ + O2 → 2 CO2 + 2 H2O + Protoporphyrinogen IX  (cytosol)
   Genes: WP_092149740.1

92. Protoporphyrinogen oxidase (aerobic), EC 1.3.3.4
   1.5 O2 + Protoporphyrinogen IX → 3 H2O + Protoporphyrin  (cytosol)
   Genes: WP_092147925.1 or WP_092151449.1

93. Ferrochelatase, EC 4.99.1.1
   Fe2+ + Protoporphyrin → 2 H+ + Protoheme  (cytosol)
   Genes: WP_092148468.1

94. Glutamate-1-semialdehyde aminotransferase, EC 5.4.3.8
   L-Glutamate 1-semialdehyde ⇌ 5-Amino-4-oxopentanoate  (cytosol)
   Genes: WP_092151452.1

95. Porphobilinogen synthase, EC 4.2.1.24
   2 5-Amino-4-oxopentanoate → H+ + 2 H2O + Porphobilinogen  (cytosol)
   Genes: WP_092152253.1

96. Hydroxymethylbilane synthase, EC 4.3.1.8
   H2O + 4 Porphobilinogen → Hydroxymethylbilane + 4 Ammonium  (cytosol)
   Genes: WP_092151438.1

97. Uroporphyrinogen-III synthase, EC 4.2.1.75
   Hydroxymethylbilane → H2O + Uroporphyrinogen III  (cytosol)
   Genes: WP_092151440.1

98. Uroporphyrinogen methyltransferase, EC 2.1.1.107
   2 S-Adenosyl-L-methionine + Uroporphyrinogen III → 2 S-Adenosyl-L-homocysteine + Dihydrosirohydrochlorin + H+  (cytosol)
   Genes: WP_092149091.1

99. Sirohydrochlorin dehydrogenase (NAD), EC 1.3.1.76
   Dihydrosirohydrochlorin + NAD+ → H+ + NADH + Sirohydrochlorin  (cytosol)
   Genes: WP_092149091.1

100. Sirohydrochlorin ferrochelatase, EC 4.99.1.4
   Fe2+ + Sirohydrochlorin → 3 H+ + Siroheme  (cytosol)
   Genes: WP_092149091.1

101. SHCHD3
   Dihydrosirohydrochlorin + NAD+ → H+ + NADH + Sirohydrochlorin 2  (cytosol)
   Genes: WP_092149091.1

102. Uroporphyrinogen decarboxylase (uroporphyrinogen III), EC 4.1.1.37
   4 H+ + Uroporphyrinogen III → 4 CO2 + Coproporphyrinogen III  (cytosol)
   Genes: WP_092151447.1

103. Glutamyl-tRNA reductase, EC 1.2.1.70
   L-Glutamyl-tRNA(Glu) + H+ + NADPH → L-Glutamate 1-semialdehyde + NADP+ + TRNA (Glu)  (cytosol)
   Genes: WP_092151436.1

104. Glutamyl-tRNA synthetase, EC 6.1.1.24
   ATP + L-Glutamate + TRNA (Glu) → AMP + L-Glutamyl-tRNA(Glu) + Diphosphate  (cytosol)
   Genes: WP_092151265.1

105. Pyridoxine 5'-phosphate oxidase, EC 1.4.3.5
   O2 + Pyridoxine 5'-phosphate → Hydrogen peroxide + Pyridoxal 5'-phosphate  (cytosol)
   Genes: WP_092147720.1

106. Pyridoxine 5-phosphate phosphatase, EC 3.1.3.74
   H2O + Pyridoxine 5'-phosphate → Phosphate + Pyridoxine  (cytosol)
   Genes: WP_092149719.1

107. Pyridoxine kinase, EC 2.7.1.35
   ATP + Pyridoxine → ADP + H+ + Pyridoxine 5'-phosphate  (cytosol)
   Genes: WP_092149719.1

Genes: WP_092150975.1, WP_092148694.1, WP_092150095.1, WP_092150852.1, WP_092147188.1, WP_092148790.1, WP_092148111.1, WP_092152234.1, WP_092147439.1, WP_092149740.1, WP_092147212.1, WP_092147317.1, WP_092152197.1, WP_092152255.1, WP_092150247.1, WP_092148567.1, WP_092152019.1, WP_092152208.1, WP_092151499.1, WP_092152179.1, WP_092147612.1, WP_092148207.1, WP_076600010.1, WP_092147867.1, WP_092148209.1, WP_092149490.1, WP_092149121.1, WP_092152122.1, WP_092148540.1, WP_092148468.1, WP_092149049.1, WP_092147489.1, WP_092148718.1, WP_092149926.1, WP_092151452.1, WP_092149627.1, WP_092151436.1, WP_092151265.1, WP_092147570.1, WP_092151995.1, WP_092149103.1, WP_092150250.1, WP_092148738.1, WP_092149279.1, WP_092151438.1, WP_092149719.1, WP_092152259.1, WP_092148103.1, WP_092147989.1, WP_092149115.1, WP_092150189.1, WP_092150192.1, WP_092147305.1, WP_092152035.1, WP_092148290.1, WP_092150019.1, WP_092149992.1, WP_092149947.1, WP_092150383.1, WP_092151476.1, WP_092147280.1, WP_092151489.1, WP_092147302.1, WP_092147720.1, WP_092151997.1, WP_092152253.1, WP_092148631.1, WP_092147925.1, WP_092151449.1, WP_092148175.1, WP_092150646.1, WP_092150380.1, WP_092152086.1, WP_092148558.1, WP_092148564.1, WP_092152210.1, WP_092149091.1, WP_092151474.1, WP_092151482.1, WP_092151930.1, WP_092151934.1, WP_092147182.1, WP_092151926.1, WP_092151932.1, WP_092148162.1, WP_092151943.1, WP_092151440.1, WP_092151447.1

Subsystem: Cofactor and Prosthetic Group Biosynthesis